GDP-alpha-D-mannose biosynthesis in Cyanistes caeruleus

Class: Nucleotide-sugar biosynthesis. Proteins placed by automatic annotation (unreviewed entries).

Sub-pathway: alpha-D-mannose 1-phosphate from D-fructose 6-phosphate
Step 1 of 2: mannose-6-phosphate isomerase (EC 5.3.1.8). Genes: MPI (A0A8C0VRS5)
  D-mannose 6-phosphate = D-fructose 6-phosphate [RHEA:12356]
Step 2 of 2: phosphomannomutase (EC 5.4.2.8). Genes: PMM1 (A0A8C0TXQ8), PMM2 (A0A8C0UJG3)
  alpha-D-mannose 1-phosphate = D-mannose 6-phosphate [RHEA:11140]
